Aromatic amino acid biosynthesis in Thermostichus lividus PCC 6715

Genome GCF_002754935.1 (Cyanobacteriota); 18 of 23 orthologous groups present.

- AroGA, 3-deoxy-D-arabino-heptulosonate 7-phosphate (DAHP) synthase (COG2876; EC 2.5.1.54): BRW62_RS12185 (WP_237269113.1, 224 aa), BRW62_RS14500 (WP_237269112.1, 127 aa)
- AroG1, 3-deoxy-D-arabino-heptulosonate 7-phosphate (DAHP) synthase (COG0722; EC 2.5.1.54): BRW62_RS01795 (WP_099797948.1, 354 aa)
- AroB, 3-dehydroquinate synthetase (COG0337; EC 4.2.3.4): BRW62_RS03900 (WP_099798362.1, 368 aa)
- AroQ, 3-dehydroquinate dehydratase (COG0757; EC 4.2.1.10): BRW62_RS00955 (WP_227517472.1, 150 aa)
- AroE, Shikimate 5-dehydrogenase (COG0169; EC 1.1.1.25): BRW62_RS13580 (WP_227517454.1, 182 aa), BRW62_RS13585 (WP_227517455.1, 145 aa)
- AroK, Shikimate kinase (COG0703; EC 2.7.1.71): BRW62_RS06740 (WP_099798809.1, 190 aa)
- AroA, 5-enolpyruvylshikimate-3-phosphate synthase (COG0128; EC 2.5.1.19): BRW62_RS11290 (WP_099799506.1, 440 aa)
- AroC, Chorismate synthase (COG0082; EC 4.2.3.5): BRW62_RS00675 (WP_237269120.1, 312 aa), BRW62_RS14315 (WP_237269119.1, 78 aa)
- AroH, Chorismate mutase AroH (COG4401; EC 5.4.99.5): BRW62_RS00655 (WP_227517463.1, 140 aa)
- PheA2, Prephenate dehydratase (COG0077; EC 4.2.1.51): BRW62_RS01665 (WP_099797905.1, 286 aa)
- TyrA, Prephenate dehydrogenase (COG0287; EC 1.3.1.12): BRW62_RS03655 (WP_099798320.1, 280 aa)
- TrpE, Anthranilate/para-aminobenzoate synthases component I (COG0147): BRW62_RS02195 (WP_237269128.1, 430 aa), BRW62_RS13890 (WP_227517630.1, 282 aa), BRW62_RS14325 (WP_237269152.1, 118 aa)
- PabA, Anthranilate/para-aminobenzoate synthase component II (glutamine amidotransferase) (COG0512): BRW62_RS05435 (WP_227517598.1, 197 aa)
- TrpD, Anthranilate phosphoribosyltransferase glycosyltransferase domain (COG0547; EC 2.4.2.18): BRW62_RS02440 (WP_099798134.1, 338 aa), BRW62_RS11335 (WP_099799512.1, 349 aa)
- TrpF, Phosphoribosylanthranilate isomerase (COG0135; EC 5.3.1.24): BRW62_RS03865 (WP_099798355.1, 223 aa)
- TrpC, Indole-3-glycerol phosphate synthase (COG0134; EC 4.1.1.48): BRW62_RS01935 (WP_099797991.1, 310 aa)
- TrpA, Tryptophan synthase alpha chain (COG0159; EC 4.2.1.20): BRW62_RS10250 (WP_227517366.1, 267 aa)
- TrpB, Tryptophan synthase beta chain (COG0133; EC 4.2.1.20): BRW62_RS05510 (WP_099798614.1, 412 aa)
Not found in this genome: AroG2 (COG3200), AroD (COG0710), AroK2 (COG1685), PheA (COG1605), TrpB2 (COG1350)
